UDP-4-deoxy-4-formamido-beta-L-arabinose biosynthesis in Xenorhabdus beddingii

Class: Nucleotide-sugar biosynthesis. Proteins placed by automatic annotation (unreviewed entries).

Sub-pathway: UDP-4-deoxy-4-formamido-beta-L-arabinose from UDP-alpha-D-glucuronate
Step 1 of 3: UDP-4-amino-4-deoxy-L-arabinose formyltransferase (EC 2.1.2.13); UDP-glucuronic acid oxidase (UDP-4-keto-hexauronic acid decarboxylating) (EC 1.1.1.305). Genes: arnA (Xbed_01245, A0A1Y2SR22)
  UDP-4-amino-4-deoxy-beta-L-arabinose + (6R)-10-formyltetrahydrofolate = UDP-4-deoxy-4-formamido-beta-L-arabinose + (6S)-5,6,7,8-tetrahydrofolate + H(+) [RHEA:24706]
  UDP-alpha-D-glucuronate + NAD(+) = UDP-beta-L-threo-pentopyranos-4-ulose + CO2 + NADH [RHEA:24702]
Step 2 of 3: UDP-4-amino-4-deoxy-L-arabinose aminotransferase (EC 2.6.1.87). Genes: arnB (Xbed_01247, A0A1Y2SPQ3)
  UDP-4-amino-4-deoxy-beta-L-arabinose + 2-oxoglutarate = UDP-beta-L-threo-pentopyranos-4-ulose + L-glutamate [RHEA:24710]
